UDP-N-acetyl-alpha-D-glucosamine biosynthesis in Lentilactobacillus curieae

Class: Nucleotide-sugar biosynthesis. Proteins placed by automatic annotation (unreviewed entries).

Sub-pathway: UDP-N-acetyl-alpha-D-glucosamine from N-acetyl-alpha-D-glucosamine 1-phosphate
Step 1 of 1: UDP-N-acetylglucosamine diphosphorylase (EC 2.7.7.23); glucosamine-1-phosphate N-acetyltransferase (EC 2.3.1.157). Genes: glmU (PL11_007150, A0A1S6QJD0)
  N-acetyl-alpha-D-glucosamine 1-phosphate + UTP + H(+) = UDP-N-acetyl-alpha-D-glucosamine + diphosphate [RHEA:13509]
  alpha-D-glucosamine 1-phosphate + acetyl-CoA = N-acetyl-alpha-D-glucosamine 1-phosphate + CoA + H(+) [RHEA:13725]
